MapMan bin: Phytohormone action > cytokinin > biosynthesis > adenylate isopentenyltransferase
Species: Solanum lycopersicum
Database: MapMan bin assignment (PLAZA 5.0)
Identifier: 11.4.1.1
Parent bin: Phytohormone action > cytokinin > biosynthesis

Genes assigned to this bin (8):
IPT2, IPT3, Solyc05g009410.3, Solyc09g064910.1, Solyc11g018855.1, Solyc11g020507.1, Solyc11g150108.1, Solyc11g150109.1
